Lanosterol biosynthesis in Aspergillus transmontanensis

Class: Terpene metabolism. Proteins placed by automatic annotation (unreviewed entries).

Sub-pathway: lanosterol from farnesyl diphosphate
Step 1 of 3: squalene synthase (EC 2.5.1.21). Genes: BDV41DRAFT_535478 (A0A5N6W1V0)
  2 (2E,6E)-farnesyl diphosphate + NADH + H(+) = squalene + 2 diphosphate + NAD(+) [RHEA:32299]
  2 (2E,6E)-farnesyl diphosphate + NADPH + H(+) = squalene + 2 diphosphate + NADP(+) [RHEA:32295]
Step 2 of 3: squalene monooxygenase (EC 1.14.14.17). Genes: BDV41DRAFT_525413 (A0A5N6WBF6)
  squalene + reduced [NADPH--hemoprotein reductase] + O2 = (S)-2,3-epoxysqualene + oxidized [NADPH--hemoprotein reductase] + H2O + H(+) [RHEA:25282]
